Organism: Sorghum bicolor
Source: PlantRegMap
Method: promoter motif matches that lie in conserved elements or pass the FunTFBS conservation filter

Targets with a functional binding site (FunTFBS) (66):
Sobic.001G077100, Sobic.001G134000, Sobic.001G136600, Sobic.001G159032, Sobic.001G228200, Sobic.001G293550, Sobic.001G334600, Sobic.001G353000, Sobic.001G446850, Sobic.001G522600, Sobic.001G538000, Sobic.002G043800, Sobic.002G087200, Sobic.002G122600, Sobic.002G153200, Sobic.002G190200, Sobic.002G232600, Sobic.002G264300, Sobic.002G300600, Sobic.002G300700, Sobic.002G337700, Sobic.002G356400, Sobic.002G369000, Sobic.002G406200, Sobic.003G017400,
Sobic.003G027100, Sobic.003G029200, Sobic.003G046300, Sobic.003G088600, Sobic.003G112200, Sobic.003G295100, Sobic.003G321800, Sobic.003G345200, Sobic.004G008100, Sobic.004G046700, Sobic.004G053600, Sobic.004G081701, Sobic.004G081800, Sobic.004G085900, Sobic.004G133201, Sobic.004G137900, Sobic.004G184900, Sobic.004G187000, Sobic.004G314700, Sobic.004G333700, Sobic.004G336200, Sobic.004G356700, Sobic.005G180800, Sobic.006G034100, Sobic.006G109850,
Sobic.006G246800, Sobic.007G027700, Sobic.007G076500, Sobic.007G082200, Sobic.007G138300, Sobic.007G191200, Sobic.008G122100, Sobic.008G125501, Sobic.008G135100, Sobic.009G041600, Sobic.009G112900, Sobic.009G180500, Sobic.010G055100, Sobic.010G064000, Sobic.010G173300, Sobic.010G205800

Targets with a motif in a conserved element (590):
Sobic.001G001000, Sobic.001G005800, Sobic.001G018200, Sobic.001G019400, Sobic.001G021300, Sobic.001G021500, Sobic.001G026300, Sobic.001G028800, Sobic.001G037150, Sobic.001G044600, Sobic.001G051400, Sobic.001G064800, Sobic.001G065100, Sobic.001G070000, Sobic.001G072600, Sobic.001G086050, Sobic.001G093400, Sobic.001G104900, Sobic.001G105000, Sobic.001G105100, Sobic.001G109300, Sobic.001G119800, Sobic.001G121700, Sobic.001G126400, Sobic.001G139100,
Sobic.001G140200, Sobic.001G147400, Sobic.001G151900, Sobic.001G158300, Sobic.001G158500, Sobic.001G186800, Sobic.001G197400, Sobic.001G207301, Sobic.001G221750, Sobic.001G227500, Sobic.001G230400, Sobic.001G233200, Sobic.001G234500, Sobic.001G237100, Sobic.001G237200, Sobic.001G248200, Sobic.001G250750, Sobic.001G264400, Sobic.001G267800, Sobic.001G283000, Sobic.001G293600, Sobic.001G294100, Sobic.001G295100, Sobic.001G297800, Sobic.001G300600,
Sobic.001G307500, Sobic.001G314000, Sobic.001G315300, Sobic.001G321400, Sobic.001G322600, Sobic.001G338000, Sobic.001G339100, Sobic.001G347700, Sobic.001G355700, Sobic.001G370200, Sobic.001G378150, Sobic.001G378200, Sobic.001G383300, Sobic.001G384800, Sobic.001G388200, Sobic.001G397600, Sobic.001G398700, Sobic.001G399501, Sobic.001G400101, Sobic.001G410600, Sobic.001G413500, Sobic.001G414200, Sobic.001G436100, Sobic.001G439000, Sobic.001G441100,
Sobic.001G446500, Sobic.001G450000, Sobic.001G455200, Sobic.001G455250, Sobic.001G455300, Sobic.001G455600, Sobic.001G459200, Sobic.001G468500, Sobic.001G472800, Sobic.001G473300, Sobic.001G475950, Sobic.001G478500, Sobic.001G483500, Sobic.001G494000, Sobic.001G495180, Sobic.001G498200, Sobic.001G501000, Sobic.001G502700, Sobic.001G503000, Sobic.001G526100, Sobic.001G526500, Sobic.001G529301, Sobic.001G537100, Sobic.001G538425, Sobic.002G006700,
Sobic.002G011900, Sobic.002G029600, Sobic.002G039301, Sobic.002G041666, Sobic.002G045800, Sobic.002G047400, Sobic.002G057200, Sobic.002G077000, Sobic.002G079200, Sobic.002G086300, Sobic.002G086800, Sobic.002G088700, Sobic.002G091700, Sobic.002G111100, Sobic.002G129400, Sobic.002G137400, Sobic.002G139600, Sobic.002G147900, Sobic.002G150032, Sobic.002G163500, Sobic.002G208900, Sobic.002G216400, Sobic.002G230900, Sobic.002G260800, Sobic.002G262600,
Sobic.002G263900, Sobic.002G266400, Sobic.002G266500, Sobic.002G266800, Sobic.002G266900, Sobic.002G268900, Sobic.002G271600, Sobic.002G277100, Sobic.002G277366, Sobic.002G288000, Sobic.002G294800, Sobic.002G299800, Sobic.002G302100, Sobic.002G315200, Sobic.002G329400, Sobic.002G344000, Sobic.002G345700, Sobic.002G352900, Sobic.002G362200, Sobic.002G372600, Sobic.002G373300, Sobic.002G374600, Sobic.002G376700, Sobic.002G383600, Sobic.002G398300,
Sobic.002G401200, Sobic.002G404600, Sobic.002G419900, Sobic.002G431500, Sobic.003G005000, Sobic.003G007700, Sobic.003G013400, Sobic.003G015200, Sobic.003G025300, Sobic.003G027000, Sobic.003G027400, Sobic.003G035100, Sobic.003G042000, Sobic.003G043100, Sobic.003G047800, Sobic.003G055500, Sobic.003G058100, Sobic.003G062300, Sobic.003G078100, Sobic.003G100700, Sobic.003G105900, Sobic.003G106000, Sobic.003G115100, Sobic.003G119266, Sobic.003G129900,
Sobic.003G134300, Sobic.003G142900, Sobic.003G146450, Sobic.003G148500, Sobic.003G159101, Sobic.003G164200, Sobic.003G166400, Sobic.003G168500, Sobic.003G168600, Sobic.003G169000, Sobic.003G169300, Sobic.003G171900, Sobic.003G171950, Sobic.003G172000, Sobic.003G172500, Sobic.003G172600, Sobic.003G172800, Sobic.003G173116, Sobic.003G173266, Sobic.003G182700, Sobic.003G191700, Sobic.003G195000, Sobic.003G198032, Sobic.003G198500, Sobic.003G213300,
Sobic.003G219600, Sobic.003G226500, Sobic.003G236000, Sobic.003G238100, Sobic.003G255266, Sobic.003G260500, Sobic.003G264400, Sobic.003G278666, Sobic.003G281400, Sobic.003G283500, Sobic.003G287200, Sobic.003G294400, Sobic.003G299500, Sobic.003G303500, Sobic.003G304900, Sobic.003G306900, Sobic.003G307900, Sobic.003G308700, Sobic.003G316200, Sobic.003G317300, Sobic.003G319200, Sobic.003G319800, Sobic.003G335100, Sobic.003G338400, Sobic.003G341000,
Sobic.003G348100, Sobic.003G351900, Sobic.003G359200, Sobic.003G359800, Sobic.003G364550, Sobic.003G387100, Sobic.003G410800, Sobic.003G417900, Sobic.003G419900, Sobic.003G428100, Sobic.004G018150, Sobic.004G030200, Sobic.004G036800, Sobic.004G038700, Sobic.004G041200, Sobic.004G048000, Sobic.004G052900, Sobic.004G058700, Sobic.004G065000, Sobic.004G068500, Sobic.004G068750, Sobic.004G070200, Sobic.004G074300, Sobic.004G078700, Sobic.004G078800,
Sobic.004G085400, Sobic.004G087800, Sobic.004G089450, Sobic.004G095500, Sobic.004G097400, Sobic.004G104800, Sobic.004G105001, Sobic.004G106300, Sobic.004G106700, Sobic.004G108900, Sobic.004G113800, Sobic.004G115100, Sobic.004G117466, Sobic.004G117600, Sobic.004G121100, Sobic.004G125900, Sobic.004G135366, Sobic.004G136200, Sobic.004G139900, Sobic.004G140400, Sobic.004G156000, Sobic.004G158800, Sobic.004G172500, Sobic.004G179600, Sobic.004G185900,
Sobic.004G186950, Sobic.004G209300, Sobic.004G209800, Sobic.004G213800, Sobic.004G233200, Sobic.004G237000, Sobic.004G238500, Sobic.004G255550, Sobic.004G263800, Sobic.004G272300, Sobic.004G273000, Sobic.004G275000, Sobic.004G276900, Sobic.004G283100, Sobic.004G283900, Sobic.004G292833, Sobic.004G294100, Sobic.004G300900, Sobic.004G303433, Sobic.004G305500, Sobic.004G320000, Sobic.004G325600, Sobic.004G325700, Sobic.004G333100, Sobic.004G337600,
Sobic.004G337950, Sobic.004G347300, Sobic.005G008001, Sobic.005G009500, Sobic.005G011400, Sobic.005G013901, Sobic.005G014500, Sobic.005G017400, Sobic.005G018700, Sobic.005G019750, Sobic.005G019800, Sobic.005G034300, Sobic.005G034500, Sobic.005G035000, Sobic.005G038700, Sobic.005G045200, Sobic.005G057201, Sobic.005G062000, Sobic.005G063200, Sobic.005G079800, Sobic.005G084800, Sobic.005G100900, Sobic.005G110493, Sobic.005G111400, Sobic.005G111600,
Sobic.005G122900, Sobic.005G156400, Sobic.005G168400, Sobic.005G179100, Sobic.005G187600, Sobic.005G191700, Sobic.005G223300, Sobic.005G231000, Sobic.006G017800, Sobic.006G021600, Sobic.006G021800, Sobic.006G022500, Sobic.006G027200, Sobic.006G027900, Sobic.006G030800, Sobic.006G033500, Sobic.006G042200, Sobic.006G047100, Sobic.006G060200, Sobic.006G060601, Sobic.006G062466, Sobic.006G069500, Sobic.006G071814, Sobic.006G072501, Sobic.006G082500,
Sobic.006G082600, Sobic.006G083050, Sobic.006G091100, Sobic.006G091700, Sobic.006G091900, Sobic.006G094900, Sobic.006G104600, Sobic.006G108400, Sobic.006G111400, Sobic.006G111450, Sobic.006G112850, Sobic.006G115400, Sobic.006G120000, Sobic.006G124200, Sobic.006G124800, Sobic.006G124850, Sobic.006G129900, Sobic.006G131000, Sobic.006G134100, Sobic.006G136800, Sobic.006G143400, Sobic.006G144600, Sobic.006G146600, Sobic.006G148000, Sobic.006G152100,
Sobic.006G154500, Sobic.006G155400, Sobic.006G163401, Sobic.006G165900, Sobic.006G166100, Sobic.006G171400, Sobic.006G171600, Sobic.006G172200, Sobic.006G176700, Sobic.006G179000, Sobic.006G182300, Sobic.006G182500, Sobic.006G183000, Sobic.006G183500, Sobic.006G185200, Sobic.006G188200, Sobic.006G192200, Sobic.006G193500, Sobic.006G197100, Sobic.006G198500, Sobic.006G199900, Sobic.006G204850, Sobic.006G212350, Sobic.006G213300, Sobic.006G223200,
Sobic.006G223400, Sobic.006G223850, Sobic.006G223900, Sobic.006G224800, Sobic.006G227500, Sobic.006G231500, Sobic.006G233000, Sobic.006G241000, Sobic.006G243400, Sobic.006G248500, Sobic.006G252100, Sobic.006G252200, Sobic.006G254600, Sobic.006G256100, Sobic.006G261300, Sobic.006G261700, Sobic.006G271800, Sobic.007G013300, Sobic.007G028100, Sobic.007G029100, Sobic.007G032500, Sobic.007G034100, Sobic.007G037100, Sobic.007G047450, Sobic.007G051700,
Sobic.007G078000, Sobic.007G078600, Sobic.007G088100, Sobic.007G102300, Sobic.007G103800, Sobic.007G108500, Sobic.007G110200, Sobic.007G115801, Sobic.007G117100, Sobic.007G126100, Sobic.007G136000, Sobic.007G137400, Sobic.007G144900, Sobic.007G152701, Sobic.007G157700, Sobic.007G165400, Sobic.007G177901, Sobic.007G179266, Sobic.007G202540, Sobic.007G206100, Sobic.007G206200, Sobic.007G208500, Sobic.007G209500, Sobic.007G226900, Sobic.007G227100,
Sobic.008G003800, Sobic.008G005300, Sobic.008G006200, Sobic.008G009700, Sobic.008G015800, Sobic.008G022701, Sobic.008G033600, Sobic.008G044000, Sobic.008G047600, Sobic.008G070800, Sobic.008G073200, Sobic.008G086100, Sobic.008G087000, Sobic.008G088400, Sobic.008G088878, Sobic.008G100300, Sobic.008G102000, Sobic.008G102100, Sobic.008G102200, Sobic.008G102300, Sobic.008G102400, Sobic.008G105500, Sobic.008G107800, Sobic.008G123200, Sobic.008G132200,
Sobic.008G132300, Sobic.008G145800, Sobic.008G148400, Sobic.008G151432, Sobic.008G156400, Sobic.008G157900, Sobic.008G159901, Sobic.008G160300, Sobic.008G160400, Sobic.008G164800, Sobic.008G165600, Sobic.008G169400, Sobic.008G172300, Sobic.008G172800, Sobic.008G175900, Sobic.008G176800, Sobic.008G180600, Sobic.008G181400, Sobic.008G183900, Sobic.008G187500, Sobic.009G000400, Sobic.009G004800, Sobic.009G005750, Sobic.009G011000, Sobic.009G011100,
Sobic.009G020950, Sobic.009G027200, Sobic.009G027550, Sobic.009G033200, Sobic.009G034800, Sobic.009G039800, Sobic.009G042800, Sobic.009G049100, Sobic.009G049300, Sobic.009G053500, Sobic.009G054600, Sobic.009G059300, Sobic.009G061400, Sobic.009G067000, Sobic.009G080700, Sobic.009G087360, Sobic.009G087900, Sobic.009G091300, Sobic.009G102600, Sobic.009G123000, Sobic.009G126400, Sobic.009G129500, Sobic.009G131300, Sobic.009G134600, Sobic.009G136700,
Sobic.009G139800, Sobic.009G140900, Sobic.009G153100, Sobic.009G154300, Sobic.009G156200, Sobic.009G162700, Sobic.009G166700, Sobic.009G176900, Sobic.009G181700, Sobic.009G194200, Sobic.009G199401, Sobic.009G200700, Sobic.009G202400, Sobic.009G212100, Sobic.009G216050, Sobic.009G220100, Sobic.009G222900, Sobic.009G224600, Sobic.009G233500, Sobic.009G237900, Sobic.009G245800, Sobic.009G246400, Sobic.009G246950, Sobic.009G259500, Sobic.010G006300,
Sobic.010G006700, Sobic.010G009466, Sobic.010G018800, Sobic.010G018900, Sobic.010G035300, Sobic.010G065800, Sobic.010G075900, Sobic.010G090401, Sobic.010G099400, Sobic.010G103700, Sobic.010G106800, Sobic.010G113400, Sobic.010G116100, Sobic.010G119700, Sobic.010G126600, Sobic.010G150450, Sobic.010G171000, Sobic.010G180100, Sobic.010G183600, Sobic.010G186700, Sobic.010G208900, Sobic.010G210050, Sobic.010G213700, Sobic.010G214300, Sobic.010G219000,
Sobic.010G220000, Sobic.010G220300, Sobic.010G227000, Sobic.010G241200, Sobic.010G243400, Sobic.010G250100, Sobic.010G255700, Sobic.010G256866, Sobic.010G258000, Sobic.010G279900, Sobic.K001900, Sobic.K008450, Sobic.K023600, Sobic.K029400, Sobic.K032300

Regulon: Sobic.006G267900 targets
